RNA processing > RNA modification > methylthiolation > tRNA methylthiotransferase
Aegilops tauschii, MapMan bin assignment (PLAZA 5.0)

Identifier: 16.5.6.1
Parent bin: RNA processing > RNA modification > methylthiolation

Genes assigned to this bin (1):
- AET2Gv20690600
